L-lysine degradation via saccharopine pathway in Lophiotrema nucula

Class: Amino-acid degradation. Proteins placed by automatic annotation (unreviewed entries).

Other members. Genes: BDV96DRAFT_562185 (A0A6A5ZS65)
